Unassigned in Bacteroides thetaiotaomicron ERR2230081
Subsystem of AGORA2 Bacteroides thetaiotaomicron ERR2230081, a genome-scale metabolic model of Bacteroides thetaiotaomicron ERR2230081, version 2.01. It holds 4 reactions and 8 genes.

1. Oxaloacetate Decarboxylase (OAADC), EC 1.1.1.38, 1.1.1.40, 4.1.1.-, 4.1.1.3
   H+ + Oxaloacetate => CO2 + Pyruvate  (cytosol)
   Genes: ERR2230081.contigs.RAST.CDS.1941 or (ERR2230081.contigs.RAST.CDS.1940 or ERR2230081.contigs.RAST.CDS.2344) or (ERR2230081.contigs.RAST.CDS.1931 or ERR2230081.contigs.RAST.CDS.1939 or ERR2230081.contigs.RAST.CDS.5088)

2. ATP:(R)-Glycerate 3-Phosphotransferase Ec:2.7.1.31 (r0339)
   ATP + D-glycerate => 3-Phospho-D-glycerate + ADP + H+  (cytosol)
   Genes: ERR2230081.contigs.RAST.CDS.3022

3. Isocitrate:NADP+ Oxidoreductase (Decarboxylating) Ec:1.1.1.42 (r0422)
   Isocitrate + NADP+ <=> oxalatosuccinate(3-) + H+ + NADPH  (cytosol)
   Genes: ERR2230081.contigs.RAST.CDS.3829

4. Oxalosuccinate:NADP+ Oxidoreductase (Decarboxylating) Ec:1.1.1.42 (r0082)
   oxalatosuccinate(3-) + H+ => 2-Oxoglutarate + CO2  (cytosol)
   Genes: ERR2230081.contigs.RAST.CDS.3829

Genes: ERR2230081.contigs.RAST.CDS.1941, ERR2230081.contigs.RAST.CDS.1940, ERR2230081.contigs.RAST.CDS.2344, ERR2230081.contigs.RAST.CDS.1931, ERR2230081.contigs.RAST.CDS.1939, ERR2230081.contigs.RAST.CDS.5088, ERR2230081.contigs.RAST.CDS.3829, ERR2230081.contigs.RAST.CDS.3022